# retinitis pigmentosa 47

Organism: Mus musculus
Source: Rat Genome Database disease ontology annotations
Evidence codes: ISO sequence orthology

A retinitis pigmentosa that has material basis in mutation in the SAG gene on chromosome 2q37.

Genes annotated directly (1):
- Sag (S-antigen, retina and pineal gland (arrestin)): ISO from OMIM; ISO from ClinVar PMID:15234147

Identifier: DOID:0110369
Synonyms: RP47
Parent terms: is a retinitis pigmentosa
